External stimuli response > symbiont > symbiosis signalling pathway > LysM receptor kinase (NFR5/NFP)
Solanum lycopersicum, MapMan bin assignment (PLAZA 5.0)

Identifier: 26.10.1.2
Parent bin: External stimuli response > symbiont > symbiosis signalling pathway

Genes assigned to this bin (2):
- Lyk9 (LysM receptor-like kinase 9)
- LYK10 (LysM receptor-like kinase 10)
